A KEGG organism pathway
Organism: Penicillium digitatum (Eukaryotes > Fungi > Ascomycetes > Eurotiomycetes)
Projected from a reference pathway through KEGG orthologs, so not all of it need apply to this organism.

[Reaction sequence 1 (genes listed for only part of it)]
Step 1: Palmitoyl-CoA => trans-Hexadec-2-enoyl-CoA. Palmitoyl-CoA + FAD <=> trans-Hexadec-2-enoyl-CoA + FADH2 (R01279, EC 1.3.3.6, 1.3.8.7). Catalysed by acyl-CoA oxidase: PDIP_47340; acyl-CoA dehydrogenase: PDIP_49950.
Step 2: trans-Hexadec-2-enoyl-CoA <=> (S)-3-Hydroxyhexadecanoyl-CoA. (S)-3-Hydroxyhexadecanoyl-CoA <=> trans-Hexadec-2-enoyl-CoA + H2O (R04738, EC 4.2.1.17). Catalysed by enoyl-CoA hydratase: PDIP_63720.
Step 3: (S)-3-Hydroxyhexadecanoyl-CoA <=> 3-Oxopalmitoyl-CoA. Reaction R04737. No gene is listed for this step.
Step 4: 3-Oxopalmitoyl-CoA <=> Tetradecanoyl-CoA + Acetyl-CoA. Tetradecanoyl-CoA + Acetyl-CoA <=> CoA + 3-Oxopalmitoyl-CoA (R03991, EC 2.3.1.16). Catalysed by acetyl-CoA acyltransferase 1: PDIP_10850, PDIP_26950, PDIP_33280, PDIP_82640.
Step 5: Tetradecanoyl-CoA => trans-Tetradec-2-enoyl-CoA. Tetradecanoyl-CoA + FAD <=> trans-Tetradec-2-enoyl-CoA + FADH2 (R03990, EC 1.3.3.6, 1.3.8.7). Catalysed by acyl-CoA oxidase: PDIP_47340; acyl-CoA dehydrogenase: PDIP_49950.
Step 6: trans-Tetradec-2-enoyl-CoA <=> (S)-3-Hydroxytetradecanoyl-CoA. (S)-3-Hydroxytetradecanoyl-CoA <=> trans-Tetradec-2-enoyl-CoA + H2O (R04740, EC 4.2.1.17). Catalysed by enoyl-CoA hydratase: PDIP_63720.
Step 7: (S)-3-Hydroxytetradecanoyl-CoA <=> 3-Oxotetradecanoyl-CoA. Reaction R04739. No gene is listed for this step.
Step 8: 3-Oxotetradecanoyl-CoA <=> Lauroyl-CoA + Acetyl-CoA. Lauroyl-CoA + Acetyl-CoA <=> CoA + 3-Oxotetradecanoyl-CoA (R03858, EC 2.3.1.16). Catalysed by acetyl-CoA acyltransferase 1: PDIP_10850, PDIP_26950, PDIP_33280, PDIP_82640.
Step 9: Lauroyl-CoA => 2-trans-Dodecenoyl-CoA. Lauroyl-CoA + FAD <=> 2-trans-Dodecenoyl-CoA + FADH2 (R03857, EC 1.3.3.6, 1.3.8.7). Catalysed by acyl-CoA oxidase: PDIP_47340; acyl-CoA dehydrogenase: PDIP_49950.
Step 10: 2-trans-Dodecenoyl-CoA <=> (S)-3-Hydroxydodecanoyl-CoA. (S)-3-Hydroxydodecanoyl-CoA <=> 2-trans-Dodecenoyl-CoA + H2O (R04170, EC 4.2.1.17). Catalysed by enoyl-CoA hydratase: PDIP_63720.
Step 11: (S)-3-Hydroxydodecanoyl-CoA <=> 3-Oxododecanoyl-CoA. Reaction R04741. No gene is listed for this step.
Step 12: 3-Oxododecanoyl-CoA <=> Decanoyl-CoA + Acetyl-CoA. Decanoyl-CoA + Acetyl-CoA <=> CoA + 3-Oxododecanoyl-CoA (R04742, EC 2.3.1.16). Catalysed by acetyl-CoA acyltransferase 1: PDIP_10850, PDIP_26950, PDIP_33280, PDIP_82640.
Step 13: Decanoyl-CoA => trans-Dec-2-enoyl-CoA. Decanoyl-CoA + FAD <=> trans-Dec-2-enoyl-CoA + FADH2 (R04754, EC 1.3.3.6, 1.3.8.7). Catalysed by acyl-CoA oxidase: PDIP_47340; acyl-CoA dehydrogenase: PDIP_49950.
Step 14: trans-Dec-2-enoyl-CoA <=> (S)-Hydroxydecanoyl-CoA. (S)-Hydroxydecanoyl-CoA <=> trans-Dec-2-enoyl-CoA + H2O (R04744, EC 4.2.1.17). Catalysed by enoyl-CoA hydratase: PDIP_63720.
Step 15: (S)-Hydroxydecanoyl-CoA <=> 3-Oxodecanoyl-CoA. Reaction R04743. No gene is listed for this step.
Step 16: 3-Oxodecanoyl-CoA <=> Octanoyl-CoA + Acetyl-CoA. Octanoyl-CoA + Acetyl-CoA <=> CoA + 3-Oxodecanoyl-CoA (R03778, EC 2.3.1.16). Catalysed by acetyl-CoA acyltransferase 1: PDIP_10850, PDIP_26950, PDIP_33280, PDIP_82640.
Step 17: Octanoyl-CoA => trans-Oct-2-enoyl-CoA. Octanoyl-CoA + FAD <=> trans-Oct-2-enoyl-CoA + FADH2 (R03777, EC 1.3.3.6, 1.3.8.7). Catalysed by acyl-CoA oxidase: PDIP_47340; acyl-CoA dehydrogenase: PDIP_49950.
Step 18: trans-Oct-2-enoyl-CoA <=> (S)-3-Hydroxyoctanoyl-CoA. (S)-3-Hydroxyoctanoyl-CoA <=> trans-Oct-2-enoyl-CoA + H2O (R04746, EC 4.2.1.17). Catalysed by enoyl-CoA hydratase: PDIP_63720.
Step 19: (S)-3-Hydroxyoctanoyl-CoA <=> 3-Oxooctanoyl-CoA. Reaction R04745. No gene is listed for this step.
Step 20: 3-Oxooctanoyl-CoA <=> Hexanoyl-CoA + Acetyl-CoA. Hexanoyl-CoA + Acetyl-CoA <=> CoA + 3-Oxooctanoyl-CoA (R04747, EC 2.3.1.16). Catalysed by acetyl-CoA acyltransferase 1: PDIP_10850, PDIP_26950, PDIP_33280, PDIP_82640.
Step 21: Hexanoyl-CoA => trans-Hex-2-enoyl-CoA. Hexanoyl-CoA + FAD <=> trans-Hex-2-enoyl-CoA + FADH2 (R04751, EC 1.3.3.6, 1.3.8.5, 1.3.8.7). Catalysed by acyl-CoA oxidase: PDIP_47340; acyl-CoA dehydrogenase: PDIP_49950; short-chain 2-methylacyl-CoA dehydrogenase: PDIP_66010.
Step 22: trans-Hex-2-enoyl-CoA <=> (S)-Hydroxyhexanoyl-CoA. (S)-Hydroxyhexanoyl-CoA <=> trans-Hex-2-enoyl-CoA + H2O (R04749, EC 4.2.1.17). Catalysed by enoyl-CoA hydratase: PDIP_63720.
Step 23: (S)-Hydroxyhexanoyl-CoA <=> 3-Oxohexanoyl-CoA. Reaction R04748. No gene is listed for this step.
Step 24: 3-Oxohexanoyl-CoA <=> Butanoyl-CoA + Acetyl-CoA. Acetyl-CoA + Butanoyl-CoA <=> CoA + 3-Oxohexanoyl-CoA (R01177, EC 2.3.1.16, 2.3.1.9). Catalysed by acetyl-CoA C-acetyltransferase: PDIP_20390, PDIP_46480, PDIP_88970; acetyl-CoA acyltransferase 1: PDIP_10850, PDIP_26950, PDIP_33280, PDIP_82640.
Step 25: Butanoyl-CoA => Crotonoyl-CoA. Butanoyl-CoA + FAD <=> FADH2 + Crotonoyl-CoA (R01175, EC 1.3.3.6, 1.3.8.7). Catalysed by acyl-CoA oxidase: PDIP_47340; acyl-CoA dehydrogenase: PDIP_49950; short-chain 2-methylacyl-CoA dehydrogenase: PDIP_66010.
Step 26: Crotonoyl-CoA <=> (S)-3-Hydroxybutanoyl-CoA. (S)-3-Hydroxybutanoyl-CoA <=> Crotonoyl-CoA + H2O (R03026, EC 4.2.1.17). Catalysed by enoyl-CoA hydratase: PDIP_63720.
Step 27: (S)-3-Hydroxybutanoyl-CoA <=> Acetoacetyl-CoA. Reaction R01975. No gene is listed for this step.
Step 28: Acetoacetyl-CoA <=> Acetyl-CoA. 2 Acetyl-CoA <=> CoA + Acetoacetyl-CoA (R00238, EC 2.3.1.16, 2.3.1.9). Catalysed by acetyl-CoA C-acetyltransferase: PDIP_20390, PDIP_46480, PDIP_88970; acetyl-CoA acyltransferase 1: PDIP_10850, PDIP_26950, PDIP_33280, PDIP_82640.

[Further reactions]
  Hexadecanoic acid <=> Palmitoyl-CoA. ATP + Hexadecanoic acid + CoA <=> AMP + Palmitoyl-CoA + Diphosphate (R01280, EC 6.2.1.3). Catalysed by long-chain-fatty-acid---CoA ligase: PDIP_24640, PDIP_64750.
  Glutaryl-CoA => Crotonoyl-CoA. Glutaryl-CoA + FAD <=> FADH2 + Crotonoyl-CoA + CO2 (R02487, EC 1.3.8.6). Catalysed by glutaryl-CoA dehydrogenase: PDIP_00950.
  cis,cis-3,6-Dodecadienoyl-CoA <=> trans,cis-Lauro-2,6-dienoyl-CoA (R04756, EC 5.3.3.8). Catalysed by Delta3-Delta2-enoyl-CoA isomerase: PDIP_17470.
  Primary alcohol <=> Aldehyde. Primary alcohol + NAD+ <=> Aldehyde + NADH + H+ (R00623, EC 1.1.1.1). Catalysed by S-(hydroxymethyl)glutathione dehydrogenase / alcohol dehydrogenase: PDIP_83260; alcohol dehydrogenase, propanol-preferring: PDIP_11190, PDIP_48210, PDIP_52740, PDIP_54040, PDIP_58230, PDIP_63660, PDIP_69940.
  Aldehyde <=> Fatty acid. Aldehyde + NAD+ + H2O <=> Fatty acid + NADH + H+ (R00631, EC 1.2.1.3). Catalysed by aldehyde dehydrogenase (NAD+): PDIP_11200, PDIP_13880, PDIP_65170, PDIP_73110, PDIP_73240, PDIP_74740, PDIP_83080.
  Fatty acid => alpha-Hydroxy fatty acid. [Reduced NADPH---hemoprotein reductase] + Fatty acid + Oxygen <=> alpha-Hydroxy fatty acid + [Oxidized NADPH---hemoprotein reductase] + H2O (R04121, EC 1.14.14.1). Catalysed by cytochrome P450 / NADPH-cytochrome P450 reductase: PDIP_08220.

[Compounds on the reference map, across all species]
CoA; Acetyl-CoA; Aldehyde; Butanoyl-CoA; Palmitoyl-CoA; Fatty acid; Primary alcohol; Acyl-carrier protein; Hexadecanoic acid; Acetoacetyl-CoA; Reduced rubredoxin; Oxidized rubredoxin; Glutarate; Hexadecanal; Glutaryl-CoA; Long-chain fatty acid; 1-Hexadecanol; Crotonoyl-CoA; (S)-3-Hydroxybutanoyl-CoA; Alkane; Lauroyl-CoA; Octanoyl-CoA; Tetradecanoyl-CoA; L-Palmitoylcarnitine; 2-trans-Dodecenoyl-CoA; omega-Hydroxy fatty acid; (R)-3-Hydroxybutanoyl-CoA; alpha-Hydroxy fatty acid; (S)-3-Hydroxyhexadecanoyl-CoA; 3-Oxopalmitoyl-CoA; (S)-3-Hydroxytetradecanoyl-CoA; 3-Oxotetradecanoyl-CoA; (S)-3-Hydroxydodecanoyl-CoA; 3-Oxododecanoyl-CoA; (S)-Hydroxydecanoyl-CoA; 3-Oxodecanoyl-CoA; (S)-3-Hydroxyoctanoyl-CoA; 3-Oxooctanoyl-CoA; (S)-Hydroxyhexanoyl-CoA; 3-Oxohexanoyl-CoA; Hexanoyl-CoA; trans-Hex-2-enoyl-CoA; trans-Hexadec-2-enoyl-CoA; trans-Tetradec-2-enoyl-CoA; Decanoyl-CoA; trans-Dec-2-enoyl-CoA; trans-Oct-2-enoyl-CoA; trans,cis-Lauro-2,6-dienoyl-CoA; cis,cis-3,6-Dodecadienoyl-CoA; Long-chain acyl-[acyl-carrier protein]

The pathway described above: Fatty acid degradation - Penicillium digitatum
KEGG pathway pdp00071
Class: Metabolism > Lipid metabolism

[Modules complete in this genome]
  beta-Oxidation, acyl-CoA synthesis (M00086)

[Related pathways]
  Citrate cycle (TCA cycle); Fatty acid biosynthesis; Fatty acid elongation; Glycerolipid metabolism; Glyoxylate and dicarboxylate metabolism; Butanoate metabolism
